(R)-pantothenate biosynthesis in Populus trichocarpa

Class: Cofactor biosynthesis. Proteins placed by automatic annotation (unreviewed entries).

Sub-pathway: (R)-pantoate from 3-methyl-2-oxobutanoate
Step 1 of 2: 3-methyl-2-oxobutanoate hydroxymethyltransferase (EC 2.1.2.11). Genes: POPTR_014G090500 (B9I8Q3), POPTR_002G164600 (A0A2K2BJV1)
  (6R)-5,10-methylene-5,6,7,8-tetrahydrofolate + 3-methyl-2-oxobutanoate + H2O = 2-dehydropantoate + (6S)-5,6,7,8-tetrahydrofolate [RHEA:11824]

Sub-pathway: (R)-pantothenate from (R)-pantoate and beta-alanine
Step 1 of 1: pantoate--beta-alanine ligase (AMP-forming) (EC 6.3.2.1). Genes: POPTR_002G240800 (A0A2K2BNM5)
  (R)-pantoate + beta-alanine + ATP = (R)-pantothenate + AMP + diphosphate + H(+) [RHEA:10912]
